Sulfur metabolism in Shewanella loihica PV 4
Subsystem of EMBL GEMs Shewanella loihica PV 4, a genome-scale metabolic model of Shewanella loihica PV 4. It holds 3 reactions and 3 genes.
The model file names no subsystems; reactions are grouped by the subsystem or pathway that their identifiers have in BiGG, VMH, KEGG or MetaCyc, so a group may be only a fragment of its pathway.

1. FMNH2 dependent monooxygenase
   Reduced FMN + O2 + Taurine → Aminoacetaldehyde + FMN + H+ + H2O + Sulfite  (cytosol)

2. Aminoacetaldehyde oxidation
   Aminoacetaldehyde + H2O + Nicotinamide adenine dinucleotide → Glycine + 2 H+ + Nicotinamide adenine dinucleotide - reduced  (cytosol)
   Genes: WP_011865764.1

3. Sulfite reductase (NADPH2), EC 1.8.1.2
   5 H+ + 3 Nicotinamide adenine dinucleotide phosphate - reduced + Sulfite → 3 H2O + Hydrogen sulfide + 3 Nicotinamide adenine dinucleotide phosphate  (cytosol)
   Genes: WP_011864471.1 and WP_011864472.1